GDP-alpha-D-mannose biosynthesis in Cephalotus follicularis

Class: Nucleotide-sugar biosynthesis. Proteins placed by automatic annotation (unreviewed entries).

Sub-pathway: alpha-D-mannose 1-phosphate from D-fructose 6-phosphate
Step 1 of 2: mannose-6-phosphate isomerase (EC 5.3.1.8). Genes: CFOL_v3_32954 (A0A1Q3DAQ9)
  D-mannose 6-phosphate = D-fructose 6-phosphate [RHEA:12356]
Step 2 of 2: phosphomannomutase (EC 5.4.2.8). Genes: CFOL_v3_29008 (A0A1Q3CZF2)
  alpha-D-mannose 1-phosphate = D-mannose 6-phosphate [RHEA:11140]

Not placed at a step:
Other members. Genes: CFOL_v3_13813 (A0A1Q3BQT0), CFOL_v3_28971 (A0A1Q3CZE9)
